Clade-specific metabolism > Brassicaceae > glucosinolate biosynthesis > methylthioalkylmalate isomerase heterodimer > large subunit
Oropetium thomaeum, MapMan bin assignment (PLAZA 5.0)

Identifier: 30.1.1.3.1
Parent bin: Clade-specific metabolism > Brassicaceae > glucosinolate biosynthesis > methylthioalkylmalate isomerase heterodimer

Genes assigned to this bin (1):
- Ot_Chr1_g14228
